One subsystem of EMBL GEMs Streptomyces clavuligerus F613 1, a genome-scale metabolic model of Streptomyces clavuligerus F613 1: 7 reactions and 14 genes.
The model file names no subsystems; reactions are grouped by the subsystem or pathway that their identifiers have in BiGG, VMH, KEGG or MetaCyc, so a group may be only a fragment of its pathway.

1. Alanine racemase, EC 5.1.1.1
   L-Alanine <-> D-Alanine  (cytosol)
   Genes: alr [WP_003961407_1] or alr [WP_003961519_1]

2. L-alanine transaminase, EC 2.6.1.2
   2-Oxoglutarate + L-Alanine <-> L-Glutamate + Pyruvate  (cytosol)
   Genes: CRV15_RS09120 [WP_003954861_1] or WP_003963297.1 or dapC [WP_009997447_1]

3. Aspartate transaminase, EC 2.6.1.1
   2-Oxoglutarate + L-Aspartate <-> L-Glutamate + Oxaloacetate  (cytosol)
   Genes: CRV15_RS09120 [WP_003954861_1] or CRV15_RS10370 [WP_003956482_1] or CRV15_RS26545 [WP_003957675_1] or CRV15_RS22890 [WP_003958951_1] or CRV15_RS33245 [WP_003963435_1] or WP_009995459.1 or dapC [WP_009997447_1]

4. E L-alanine-alpha-keto acid aminotransferase, EC 2.6.1.12
   L-Alanine + Oxaloacetate <-> L-Aspartate + Pyruvate  (cytosol)
   Genes: CRV15_RS22890 [WP_003958951_1]

5. Asparagine synthase (glutamine-hydrolysing), EC 6.3.5.4
   L-Aspartate + ATP + L-Glutamine + H2O -> AMP + L-Asparagine + L-Glutamate + H+ + Diphosphate  (cytosol)
   Genes: CRV15_RS07535 [WP_003952510_1] or asnB [WP_003957312_1] or WP_065757249.1

6. L-asparaginase, EC 3.5.1.38
   L-Asparagine + H2O -> L-Aspartate + Ammonium  (cytosol)
   Genes: CRV15_RS13835 [WP_003961121_1]

7. L-aspartate oxidase, EC 1.4.3.2
   L-Aspartate + H2O + O2 -> Hydrogen peroxide + Ammonium + Oxaloacetate  (cytosol)
   Genes: CRV15_RS16490 [WP_003960833_1]

Subsystem: Alanine and Aspartate Metabolism